L-phenylalanine degradation in Mongoliitalea lutea

Class: Amino-acid degradation. Proteins placed by automatic annotation (unreviewed entries).

Other members. Genes: fahA (GCM10008106_02620, A0A8J3CVL9)
